Ergothioneine biosynthesis in Nocardia ninae NBRC 108245

Class: Amino-acid biosynthesis. Proteins placed by automatic annotation (unreviewed entries).

Member: glutamate--cysteine ligase (EC 6.3.2.2). Genes: gshA (NN4_38480, A0A511MFI9)
  L-cysteine + L-glutamate + ATP = gamma-L-glutamyl-L-cysteine + ADP + phosphate + H(+) [RHEA:13285]
Member: L-histidine N(alpha)-methyltransferase (EC 2.1.1.44). Genes: egtD (NN4_38510, A0A511MF93)
  L-histidine + 3 S-adenosyl-L-methionine = hercynine + 3 S-adenosyl-L-homocysteine + 3 H(+) [RHEA:38471]
Member: gamma-glutamyl hercynylcysteine S-oxide synthase (EC 1.14.99.50). Genes: egtB (NN4_38490, A0A511MF87)
  gamma-L-glutamyl-L-cysteine + hercynine + O2 = gamma-L-glutamyl-hercynylcysteine S-oxide + H2O [RHEA:42672]
Member: gamma-glutamyl hercynylcysteine S-oxide hydrolase (EC 3.5.1.118). Genes: egtC (NN4_38500, A0A511MFZ1)
  gamma-L-glutamyl-hercynylcysteine S-oxide + H2O = S-(hercyn-2-yl)-L-cysteine S-oxide + L-glutamate [RHEA:42684]
Member: hercynylcysteine S-oxide lyase (EC 4.4.1.36). Genes: iscS (NN4_38470, A0A511MGX9)
  S-(hercyn-2-yl)-L-cysteine S-oxide + AH2 + H(+) = ergothioneine + pyruvate + A + NH4(+) [RHEA:42688]
